Organism: Kwoniella mangroviensis CBS 10435. Proteins placed by automatic annotation (unreviewed entries).

Other members. Genes: L486_04368 (A0A1B9IS19), L486_02719 (A0A1B9IWY9)

Pathway: sphingolipid metabolism (lipid metabolism) in Kwoniella mangroviensis CBS 10435.
